A KEGG organism pathway
Organism: Vogesella sp. XCS3 (Prokaryotes > Bacteria > Betaproteobacteria > Vogesella)
Derived from the reference map by orthology, which does not show that the pathway is active here.
Only part of this genome's gene assignments is listed here.

Reaction sequence 1 (genes listed for only part of it)
(1) L-Aspartate => Iminoaspartate. L-Aspartate + Oxygen <=> Iminoaspartate + Hydrogen peroxide (R00481, EC 1.4.3.16). Catalysed by L-aspartate oxidase: nadB (LCH97_06075).
(2) Iminoaspartate => Quinolinate. Quinolinate + 2 H2O + Orthophosphate <=> Iminoaspartate + Glycerone phosphate (R04292, EC 2.5.1.72). Catalysed by quinolinate synthase: nadA (LCH97_15845).
(3) Quinolinate => Nicotinate D-ribonucleotide. Nicotinate D-ribonucleotide + Diphosphate + CO2 <=> Quinolinate + 5-Phospho-alpha-D-ribose 1-diphosphate (R03348, EC 2.4.2.19). Catalysed by nicotinate-nucleotide pyrophosphorylase (carboxylating): nadC (LCH97_06015).
(4) Nicotinate D-ribonucleotide <=> Deamino-NAD+. ATP + Nicotinate D-ribonucleotide <=> Diphosphate + Deamino-NAD+ (R03005, EC 2.7.7.18). Catalysed by nicotinate-nucleotide adenylyltransferase: nadD (LCH97_11865).
(5) Deamino-NAD+ => NAD+. Reaction R00189 or R00257.

Further reactions
- Succinate semialdehyde => Succinate. Succinate semialdehyde + NAD+ + H2O <=> Succinate + NADH + H+ (R00713, EC 1.2.1.16). Catalysed by succinate-semialdehyde dehydrogenase / glutarate-semialdehyde dehydrogenase: gabD (LCH97_10190).
- Succinate semialdehyde => Succinate. Succinate semialdehyde + NADP+ + H2O <=> Succinate + NADPH + H+ (R00714, EC 1.2.1.16, 1.2.1.79). Catalysed by succinate-semialdehyde dehydrogenase / glutarate-semialdehyde dehydrogenase: gabD.
- Nicotinate D-ribonucleotide => Nicotinate D-ribonucleoside. Nicotinate D-ribonucleotide + H2O <=> Nicotinate D-ribonucleoside + Orthophosphate (R03346, EC 3.1.3.5). Catalysed by 5'/3'-nucleotidase: surE (LCH97_15840); 5'-nucleotidase / UDP-sugar diphosphatase: ushA (LCH97_06155).
- Nicotinate D-ribonucleoside <=> Nicotinate. Nicotinate D-ribonucleoside + Orthophosphate <=> Nicotinate + alpha-D-Ribose 1-phosphate + H+ (R02295, EC 2.4.2.1). Catalysed by purine-nucleoside phosphorylase: deoD (LCH97_15750).
- Deamino-NAD+ => Nicotinate D-ribonucleotide. Deamino-NAD+ + H2O <=> AMP + Nicotinate D-ribonucleotide (R03004, EC 3.6.1.22). Catalysed by NAD+ diphosphatase: nudC (LCH97_04095).
- NAD+ => Nicotinamide D-ribonucleotide. NAD+ + H2O <=> AMP + Nicotinamide D-ribonucleotide (R00103, EC 3.6.1.22). Catalysed by NAD+ diphosphatase: nudC.
- Nicotinamide D-ribonucleotide <=> NAD+. ATP + Nicotinamide D-ribonucleotide <=> Diphosphate + NAD+ (R00137, EC 2.7.7.18). Catalysed by nicotinate-nucleotide adenylyltransferase: nadD.
- Nicotinamide D-ribonucleotide => Nicotinamide-beta-riboside. Nicotinamide D-ribonucleotide + H2O <=> Nicotinamide-beta-riboside + Orthophosphate (R02323, EC 3.1.3.5). Catalysed by 5'/3'-nucleotidase: surE; 5'-nucleotidase / UDP-sugar diphosphatase: ushA.
- Nicotinamide-beta-riboside <=> Nicotinamide. Nicotinamide-beta-riboside + Orthophosphate <=> Nicotinamide + alpha-D-Ribose 1-phosphate (R02294, EC 2.4.2.1). Catalysed by purine-nucleoside phosphorylase: deoD.

The pathway described above: Nicotinate and nicotinamide metabolism - Vogesella sp. XCS3
KEGG pathway vox00760
Class: Metabolism > Metabolism of cofactors and vitamins
